OTOP2
Organism: Homo sapiens
Evidence: text mining, prediction, high-throughput screens or automatic expansion of pathway diagrams; not curated as such by hand
Identifier: Q7RTS6
Protein name: Proton channel OTOP2

Text-mined or predicted regulation:
1. Transcription factors without a cited paper, each regulates transcription of OTOP2: EGR1, ZNF263 [PAZAR, DoRothEA confidence D]